A KEGG organism pathway
Organism: Exiguobacterium profundum (Prokaryotes > Bacteria > Bacilli > Exiguobacterium)
Genes are placed on KEGG's reference pathway by orthology. The organism may not use every step.

## Reaction sequence 1
1. Pyruvate + Thiamin diphosphate => 2-(alpha-Hydroxyethyl)thiamine diphosphate. Pyruvate + Thiamin diphosphate <=> 2-(alpha-Hydroxyethyl)thiamine diphosphate + CO2 (R00014, EC 1.2.4.1). Catalysed by pyruvate dehydrogenase E1 component subunit alpha: pdhA (OE059_09710); pyruvate dehydrogenase E1 component subunit beta: OE059_09705.
2. 2-(alpha-Hydroxyethyl)thiamine diphosphate + Enzyme N6-(lipoyl)lysine <=> [Dihydrolipoyllysine-residue acetyltransferase] S-acetyldihydrolipoyllysine + Thiamin diphosphate (R03270, EC 1.2.4.1). Catalysed by pyruvate dehydrogenase E1 component subunit alpha: pdhA; pyruvate dehydrogenase E1 component subunit beta: OE059_09705.
3. [Dihydrolipoyllysine-residue acetyltransferase] S-acetyldihydrolipoyllysine <=> Acetyl-CoA + Enzyme N6-(dihydrolipoyl)lysine. Acetyl-CoA + Enzyme N6-(dihydrolipoyl)lysine <=> CoA + [Dihydrolipoyllysine-residue acetyltransferase] S-acetyldihydrolipoyllysine (R02569, EC 2.3.1.12). Catalysed by pyruvate dehydrogenase E2 component (dihydrolipoyllysine-residue acetyltransferase): OE059_09700.
- Alternative to steps 1-3: Pyruvate => Acetyl-CoA. Pyruvate + CoA + NAD+ <=> Acetyl-CoA + CO2 + NADH + H+ (R00209, EC 1.2.1.104). Catalysed by pyruvate dehydrogenase E1 component subunit alpha: pdhA; pyruvate dehydrogenase E1 component subunit beta: OE059_09705; dihydrolipoyl dehydrogenase: lpdA (OE059_06330), lpdA (OE059_09695); pyruvate dehydrogenase E2 component (dihydrolipoyllysine-residue acetyltransferase): OE059_09700.
4. Enzyme N6-(dihydrolipoyl)lysine <=> Enzyme N6-(lipoyl)lysine. Enzyme N6-(dihydrolipoyl)lysine + NAD+ <=> Enzyme N6-(lipoyl)lysine + NADH + H+ (R07618, EC 1.8.1.4). Catalysed by dihydrolipoyl dehydrogenase: lpdA.

## Reaction sequence 2
1. Acetyl-CoA <=> Acetyl phosphate. Acetyl-CoA + Orthophosphate <=> CoA + Acetyl phosphate (R00230, EC 2.3.1.8). Catalysed by phosphate acetyltransferase: pta (OE059_01610).
2. Acetyl phosphate <=> Acetate. ATP + Acetate <=> ADP + Acetyl phosphate (R00315, EC 2.7.2.1). Catalysed by acetate kinase: OE059_05440.

## Further reactions
- Oxaloacetate <=> (S)-Malate. (S)-Malate + NAD+ <=> Oxaloacetate + NADH + H+ (R00342, EC 1.1.1.37). Catalysed by malate dehydrogenase: mdh (OE059_05540).
- Phosphoenolpyruvate => Pyruvate. ATP + Pyruvate <=> ADP + Phosphoenolpyruvate (R00200, EC 2.7.1.40). Catalysed by pyruvate kinase: pyk (OE059_05520).
- Acetyl phosphate => Acetate. Acetyl phosphate + H2O <=> Acetate + Orthophosphate (R00317, EC 3.6.1.7). Catalysed by acylphosphatase: OE059_04895.
- Acetyl-CoA + Formate <=> Pyruvate. Acetyl-CoA + Formate <=> CoA + Pyruvate (R00212, EC 2.3.1.54). Catalysed by formate C-acetyltransferase: pflB (OE059_11950).
- Acetate <=> Acetyl adenylate. ATP + Acetate <=> Diphosphate + Acetyl adenylate (R00316, EC 6.2.1.1). Catalysed by acetyl-CoA synthetase: acsA (OE059_05385).
- Acetyl adenylate <=> Acetyl-CoA. Acetyl adenylate + CoA <=> AMP + Acetyl-CoA (R00236, EC 6.2.1.1). Catalysed by acetyl-CoA synthetase: acsA.
- Acetyl-CoA => (S)-Malate. (S)-Malate + CoA <=> Acetyl-CoA + H2O + Glyoxylate (R00472, EC 2.3.3.9). Catalysed by malate synthase: OE059_14215.
- Pyruvate => Oxaloacetate. ATP + Pyruvate + HCO3- <=> ADP + Orthophosphate + Oxaloacetate (R00344, EC 6.4.1.1). Catalysed by pyruvate carboxylase: OE059_09610.
- Acetyl-CoA => Malonyl-CoA. ATP + Acetyl-CoA + HCO3- <=> ADP + Orthophosphate + Malonyl-CoA (R00742, EC 6.4.1.2). Catalysed by acetyl-CoA carboxylase, biotin carboxylase subunit: accC (OE059_06250); acetyl-CoA carboxylase carboxyl transferase subunit alpha: OE059_05510; acetyl-CoA carboxylase carboxyl transferase subunit beta: accD (OE059_05505); acetyl-CoA carboxylase biotin carboxyl carrier protein: accB (OE059_06245).
- Oxaloacetate <=> Phosphoenolpyruvate. ATP + Oxaloacetate <=> ADP + Phosphoenolpyruvate + CO2 (R00341, EC 4.1.1.49). Catalysed by phosphoenolpyruvate carboxykinase (ATP): pckA (OE059_05155).
- Phosphoenolpyruvate => Pyruvate. Nucleoside triphosphate + Pyruvate <=> NDP + Phosphoenolpyruvate (R02320, EC 2.7.1.40). Catalysed by pyruvate kinase: pyk.
- (S)-Malate <=> Fumarate. (S)-Malate <=> Fumarate + H2O (R01082, EC 4.2.1.2). Catalysed by fumarate hydratase, class II: fumC (OE059_08105).
- (S)-Malate <=> Oxaloacetate. (S)-Malate + FAD <=> Oxaloacetate + FADH2 (R01257, EC 1.1.5.4). Catalysed by malate dehydrogenase (quinone): OE059_14700.
- (S)-Lactate <=> Pyruvate. (S)-Lactate + NAD+ <=> Pyruvate + NADH + H+ (R00703, EC 1.1.1.27). Catalysed by L-lactate dehydrogenase: OE059_04885, OE059_06095.
- Acetaldehyde <=> Acetyl-CoA. Acetaldehyde + CoA + NAD+ <=> Acetyl-CoA + NADH + H+ (R00228, EC 1.2.1.10). Catalysed by acetaldehyde dehydrogenase / alcohol dehydrogenase: adhE (OE059_08020).
- Acetaldehyde <=> Acetate. Acetaldehyde + NAD+ + H2O <=> Acetate + NADH + H+ (R00710, EC 1.2.1.3). Catalysed by aldehyde dehydrogenase (NAD+): OE059_12015.
- Acetaldehyde <=> Acetate. Acetaldehyde + NADP+ + H2O <=> Acetate + NADPH + H+ (R00711, EC 1.2.1.-). Catalysed by aldehyde dehydrogenase: OE059_11640.
- Ethanol <=> Acetaldehyde. Ethanol + NAD+ <=> Acetaldehyde + NADH + H+ (R00754, EC 1.1.1.1). Catalysed by S-(hydroxymethyl)glutathione dehydrogenase / alcohol dehydrogenase: OE059_10795; acetaldehyde dehydrogenase / alcohol dehydrogenase: adhE.
- (R)-S-Lactoylglutathione => (R)-Lactate. (R)-S-Lactoylglutathione + H2O <=> Glutathione + (R)-Lactate (R01736, EC 3.1.2.6). Catalysed by hydroxyacylglutathione hydrolase: OE059_06130, OE059_12155.
- Methylglyoxal <=> (S)-Lactaldehyde. (S)-Lactaldehyde + NADP+ <=> Methylglyoxal + NADPH + H+ (R02260, EC 1.1.1.283). Catalysed by methylglyoxal/glyoxal reductase: OE059_05045, OE059_08055.

## Other genes on the map
- OE059_10925: MBL fold metallo-hydrolase

The pathway described above: Pyruvate metabolism - Exiguobacterium profundum
KEGG pathway epf00620
Class: Metabolism > Carbohydrate metabolism

## Modules complete in this genome
- Phosphate acetyltransferase-acetate kinase pathway, acetyl-CoA => acetate (M00579)
- Pyruvate oxidation, pyruvate => acetyl-CoA (M00307)
